Organism: Plasmodium coatneyi. Proteins placed by automatic annotation (unreviewed entries).

Sub-pathway: L-tryptophan from chorismate
Step 4 of 5: indole-3-glycerol-phosphate synthase (EC 4.1.1.48). Genes: PCOAH_00032560 (A0A1B1E272)
  1-(2-carboxyphenylamino)-1-deoxy-D-ribulose 5-phosphate + H(+) = (1S,2R)-1-C-(indol-3-yl)glycerol 3-phosphate + CO2 + H2O [RHEA:23476]

Pathway: L-tryptophan biosynthesis (amino-acid biosynthesis) in Plasmodium coatneyi.
